Pyridoxine 5'-phosphate biosynthesis in Rubricella aquisinus

Class: Cofactor biosynthesis. Proteins placed by automatic annotation (unreviewed entries).

Sub-pathway: pyridoxine 5'-phosphate from D-erythrose 4-phosphate
Step 4 of 5: 4-hydroxythreonine-4-phosphate dehydrogenase (EC 1.1.1.262). Genes: pdxA (FHS89_000939, A0A840WLA9)
  4-(phosphooxy)-L-threonine + NAD(+) = 3-amino-2-oxopropyl phosphate + CO2 + NADH [RHEA:32275]
Step 5 of 5: pyridoxine 5'-phosphate synthase (EC 2.6.99.2). Genes: pdxJ (FHS89_001305, A0A840X068)
  3-amino-2-oxopropyl phosphate + 1-deoxy-D-xylulose 5-phosphate = pyridoxine 5'-phosphate + phosphate + 2 H2O + H(+) [RHEA:15265]
